EMBL GEMs Erythrobacter longus DSM 6997, a genome-scale metabolic model of Erythrobacter longus DSM 6997: subsystems with one or two reactions
The model file names no subsystems; reactions are grouped by the subsystem or pathway that their identifiers have in BiGG, VMH, KEGG or MetaCyc, so a group may be only a fragment of its pathway.

Benzoate degradation
1. 3-oxoadipyl-CoA thiolase (3OXCOAT), EC 2.3.1.174
   CoA + 3-Oxoadipyl-CoA => Acetyl-CoA + Succinyl-CoA  (cytosol)
   Genes: WP_034961603.1

Nucleotides
1. Adenylate kinase (d form) (ADKd)
   DAMP + DATP <=> 2 DADP  (cytosol)
   Genes: WP_034958130.1
2. Sulfate adenylyltransferase (SADT), EC 2.7.7.4
   ATP + H+ + Sulfate => Adenosine 5'-phosphosulfate + Diphosphate  (cytosol)
   Genes: WP_034960678.1 and WP_034960679.1

Coenzymes and prosthetic groups
1. 4 amino 5 hydroxymethyl 2 methylpyrimidine synthetase (AHMMPS_1)
   5-amino-1-(5-phospho-D-ribosyl)imidazole + H2O => 4-Amino-5-hydroxymethyl-2-methylpyrimidine + Glycolaldehyde + 0.5 O2 + Phosphate  (cytosol)
   Genes: WP_034958583.1

TCA cycle
1. Pyruvate dehydrogenase (dihydrolipoamide dehydrogenase) reversible (PDHcr), EC 1.8.1.4
   NAD+ + Dihydrolipoamide => H+ + NADH + Lipoamide  (cytosol)
   Genes: WP_034957707.1 or WP_034958121.1
2. Oxoglutarate dehydrogenase (lipoamide) (AKGDa), EC 1.2.4.2
   2-Oxoglutarate + H+ + Lipoamide <=> CO2 + S Succinyldihydrolipoamide  (cytosol)
   Genes: WP_034958116.1

Glycerolipid metabolism
1. Alcohol dehydrogenase  glycerol  NADP (ALCD19y), EC 1.1.1.72
   D-Glyceraldehyde + H+ + NADPH => Glycerol + NADP+  (cytosol)
   Genes: WP_034959540.1 or WP_034959655.1
2. D-Glyceraldehyde dehydrogenase (GLYALDDr), EC 1.2.1.3
   D-Glyceraldehyde + H2O + NAD+ => (R)-Glycerate + 2 H+ + NADH  (cytosol)
   Genes: WP_034961422.1

Redox Metabolism
1. Peroxidase (multiple substrates) (PRDX), EC 1.11.1.7
   Hydrogen peroxide + Methanol => Formaldehyde + 2 H2O  (cytosol)
   Genes: WP_034960226.1
2. Aldehyde dehydrogenase  formaldehyde  NAD (ALDD1), EC 1.2.1.46
   Formaldehyde + H2O + NAD+ => Formate + 2 H+ + NADH  (cytosol)
   Genes: WP_034961422.1

Glycine, serine and threonine metabolism
1. Betaine-aldehyde dehydrogenase (BETALDHx), EC 1.2.1.8
   Betaine aldehyde + H2O + NAD+ => Glycine betaine + 2 H+ + NADH  (cytosol)
   Genes: WP_034958287.1 or WP_034961422.1
2. Dihydrolipoamide dehydrogenase (LPD5)
   NAD+ + Dihydrolipoyl carrier protein LarG => H+ + NADH + Lipoyl carrier protein LarG  (cytosol)

Alternate Carbon and Nitrogen source, Amines and Polyamines Metabolism
1. Betaine-aldehyde dehydrogenase (BETALDHy), EC 1.2.1.8
   Betaine aldehyde + H2O + NADP+ => Glycine betaine + 2 H+ + NADPH  (cytosol)
   Genes: WP_034958287.1 or WP_034961422.1

Starch and sucrose metabolism
1. Beta-glucosidase (BGLA), EC 3.2.1.74
   H2O + Cellobiose => 2 D-Glucose  (cytosol)
   Genes: WP_034960426.1
2. Alpha glucosidase (MALT), EC 3.2.1.20
   H2O + Maltose => 2 D-Glucose  (cytosol)
   Genes: WP_051698951.1 or WP_081853256.1

Aromatic Compounds Degradation, Toluene Pathway
1. Catechol 2 3 dioxygenase (CAT23DOX), EC 1.13.11.2
   O2 + Catechol => 2-Hydroxymuconate semialdehyde  (cytosol)
   Genes: WP_034961027.1
2. 2 hydroxymuconic semi aldehyde (HMSH), EC 3.7.1.9
   H2O + 2-Hydroxymuconate semialdehyde => Formate + 2 H+ + 2-Oxopent-4-enoate  (cytosol)
   Genes: WP_034959352.1

Cellulose Metabolism
1. Celluase (CELASE2)
   2 H2O + Cellulose (n=6 repeating units) => 3 Cellobiose  (cytosol)

Other Amino Acid Metabolism
1. Choline dehydrogenase (CHOLD), EC 1.1.1.1
   Choline + NAD+ => Betaine aldehyde + H+ + NADH  (cytosol)
   Genes: WP_034959418.1 or WP_034962383.1
2. G glutamyltransferase (GTMLT), EC 2.3.2.2
   L-Alanine + Reduced glutathione => Cys-Gly + 5 L Glutamyl L alanine  (cytosol)
   Genes: WP_034957754.1 and WP_034960564.1

Pyrimidine metabolism
1. DCTP deaminase (DCTPD2), EC 3.5.4.13
   CTP + H+ + H2O => Ammonium + UTP  (cytosol)
   Genes: WP_034961438.1
2. Uridine kinase (ITP:Uridine) (URIK3), EC 2.7.1.48
   ITP + Uridine => H+ + IDP + UMP  (cytosol)

Folate biosynthesis
1. Dihydroneopterin aldolase (DHNPA_1)
   Dihydroneopterin => Glycolaldehyde + 2 Amino 4 hydroxy 6 hydroxymethyl 7 8 dihydropteridine  (cytosol)
2. Dihydropteroate synthase (DHPS)
   4-Aminobenzoate + 2 Amino 4 hydroxy 6 hydroxymethyl 7 8 dihydropteridine => Dihydropteroate + H2O  (cytosol)
   Genes: WP_034959361.1

UTP/CTP de novo Synthesis
1. DHORD3, EC 1.3.3.1
   (S)-Dihydroorotate + Menaquinone 6 <=> Orotate + Menaquinol 6  (cytosol)
   Genes: WP_034960563.1

Riboflavin metabolism
1. GTP cyclohydrolase II (GTPCII)
   GTP + 3 H2O => Formate + 2 H+ + Diphosphate + 2 5 Diamino 6 hydroxy 4 5 phosphoribosylamino pyrimidine  (cytosol)
   Genes: WP_051699305.1 or WP_081853163.1
2. Diaminohydroxyphosphoribosylaminopyrimidine deaminase (DHPPDA)
   H+ + H2O + 2 5 Diamino 6 hydroxy 4 5 phosphoribosylamino pyrimidine => 5-Amino-6-(5'-phosphoribosylamino)uracil + Ammonium  (cytosol)
   Genes: WP_081853422.1

Wood Ljungadhl Pathway
1. Formate Dehydrogenase(Ferredoxin dependent) (FDH7)
   CO2 + H+ + Ferredoxin (reduced form 4:2) => Formate + Ferredoxin (oxidized form 4:2)  (cytosol)
   Genes: WP_034957958.1

Glycolysis
1. GADktpp, EC 1.1.99.3
   FAD [cytosol] + D-Gluconate [periplasm] <=> FADH2 [cytosol] + 2-Dehydro-D-gluconate [periplasm]

Membrane Metabolism
1. GGLUCT2
   5 L Glutamyl L alanine => L-Alanine + 5-Oxoproline  (cytosol)

Glucan Metabolism
1. Glucan hydrolysis by beta-1,4- and beta-1,3 glucosidase (GLS)
   3 H2O + Beta-1,3/1,4-glucan (Barley, n=4, Glc beta1->3,4 Glc) => 4 D-Glucose  (cytosol)
   Genes: WP_034960426.1 or WP_051699003.1
2. Glucan hydrolysis by beta-1,4- and beta-1,3 glucosidase (GLS2)
   5 H2O + Beta-1,3/1,4-glucan (Barley, n=6, Glc beta1->3,4 Glc) => 6 D-Glucose  (cytosol)
   Genes: WP_034960426.1 or WP_051699003.1

Putative Transporters
1. 4-aminobutyrate/glutamate antiport (GLUABUTt7)
   4-Aminobutanoate [cytosol] + L-Glutamate [extracellular space] <=> L-Glutamate [cytosol] + 4-Aminobutanoate [extracellular space]

Glyoxylate and dicarboxylate metabolism
1. Glycolate oxidase (GLYCTO1), EC 1.1.3.15
   Glycolate + O2 => Glyoxylate + Hydrogen peroxide  (cytosol)
2. Glyoxylate oxidase (GLXO1)
   Glyoxylate + H2O + NAD+ => 2 H+ + NADH + Oxalate  (cytosol)
   Genes: WP_034961422.1

Glyoxylate Metabolism
1. Glycolate dehydrogenase (NAD) (GLYCLTDx), EC 1.1.1.79
   Glyoxylate + H+ + NADH => Glycolate + NAD+  (cytosol)
   Genes: WP_034957812.1
2. Glycolate dehydrogenase (NADP) (GLYCLTDy), EC 1.1.1.79
   Glyoxylate + H+ + NADPH => Glycolate + NADP+  (cytosol)
   Genes: WP_034957812.1

Glutathione metabolism
1. Glutathione peridoxase (GTHPi), EC 1.11.1.9
   2 Reduced glutathione + Hydrogen peroxide => Oxidized glutathione + 2 H2O  (cytosol)
   Genes: WP_034957899.1
2. 5-Oxoproline amidohydrolase (ATP-hydrolysing) (ir) (OPAH), EC 3.5.2.9
   ATP + 2 H2O + 5-Oxoproline => ADP + L-Glutamate + H+ + Phosphate  (cytosol)
   Genes: WP_034957378.1 or WP_034958429.1

Terpenoid backbone biosynthesis
1. Hydroxymethylglutaryl-CoA lyase (HMGL), EC 4.1.3.4
   Hydroxymethylglutaryl CoA => Acetoacetate + Acetyl-CoA  (cytosol)
   Genes: WP_051699002.1

Anaplerotic Pathway
1. Lactate dehydrogenase (LACD)
   Menaquinol 8 + 2 Pyruvate + Dihydrolipoyl carrier protein LarG <=> 2 D-Lactate + Menaquinone 8 + Lipoyl carrier protein LarG  (cytosol)

Laminarine Metabolism
1. Laminaribiase (LMN2)
   H2O + Laminaribiose => 2 D-Glucose  (cytosol)
   Genes: WP_034960426.1
2. Laminarinase (extracellular) (LMNe)
   14 H2O + Laminarin (n=30 repeat units, beta -1,3 glc) => 15 Laminaribiose  (extracellular space)
   Genes: WP_051699003.1

Inositol phosphate metabolism
1. Myo Inositol 1 phosphate synthase (MI1PS), EC 5.5.1.4
   D-Glucose 6-phosphate => 1D-myo-Inositol 1-phosphate  (cytosol)
   Genes: WP_034958653.1 or WP_034959123.1

1 2 Propanediol Catabolism
1. Methylmalonate-semialdehyde dehydrogenase (propanol) (MMSAD2), EC 1.2.1.87
   CoA + NAD+ + Propanal <=> H+ + NADH + Propanoyl-CoA  (cytosol)
   Genes: WP_034959576.1

Inositol Metabolism
1. Methylmalonate-semialdehyde dehydrogenase (malonic semialdehyde) (MMSAD3), EC 1.2.1.27
   CoA + Malonate semialdehyde + NAD+ => Acetyl-CoA + CO2 + NADH  (cytosol)
   Genes: WP_034959576.1

Propanoate metabolism
1. (S)-Methylmalonate semialdehyde:NAD+ oxidoreductase (CoA-propanoylating) (MMTSAO), EC 1.2.1.27
   CoA + NAD+ + (S)-Methylmalonate semialdehyde => CO2 + NADH + Propanoyl-CoA  (cytosol)

Other
1. Ammomnium proton dissociation (NH3c)
   H+ + Ammonia <=> Ammonium  (cytosol)
   Genes: none (spontaneous)

Biomass and maintenance functions
1. Nucleoside-triphosphatase (ATP) (NTP1), EC 3.6.4.9
   ATP + H2O => ADP + H+ + Phosphate  (cytosol)
   Genes: WP_034957692.1 or WP_034960396.1
2. ATP maintenance requirement (ATPM), EC 3.6.1.15, 3.6.1.3, 3.6.1.5
   ATP + H2O => ADP + H+ + Phosphate  (cytosol)
   Genes: none (spontaneous)

Gluconeogenesis
1. Pyruvate dehydrogenase (lipoamide) (PDHa), EC 1.2.4.1
   H+ + Pyruvate + Lipoamide => CO2 + S-Acetyldihydrolipoamide  (cytosol)
   Genes: WP_034957707.1
2. Pyruvate dehydrogenase (dihydrolipoamide) reversible (PDHbr), EC 2.3.1.12
   CoA + S-Acetyldihydrolipoamide <=> Acetyl-CoA + Dihydrolipoamide  (cytosol)

Fatty Acid Metabolism
1. PLIPA1E160, EC 3.1.1.32
   H2O + Phosphatidylethanolamine (dihexadecanoyl, n-C16:0) => 2-Acyl-sn-glycero-3-phosphoethanolamine (n-C16:0) + H+ + Hexadecanoate (n-C16:0)  (cytosol)

Respiration
1. Polyphosphate kinase (PPK2r)
   ATP + Diphosphate => ADP + Inorganic triphosphate  (cytosol)
   Genes: WP_034961612.1 or WP_081853303.1
2. Polyphosphate kinase (PPKr)
   ATP + Phosphate => ADP + Diphosphate  (cytosol)
   Genes: WP_034961612.1

Alternate Carbon source
1. Raffinose hydrolase (RAFHpp), EC 3.2.1.26
   H2O + Raffinose => D-Fructose + Melibiose  (periplasm)

Secondary transporters
1. D sorbitol transport in via proton symport (SBTt2)
   H+ [extracellular space] + D-Sorbitol [extracellular space] => H+ [cytosol] + D-Sorbitol [cytosol]
   Genes: WP_051698920.1

Glycogen and sucrose metabolism
1. Sucrose phosphate synthase (SPS), EC 2.4.1.14
   D-Fructose 6-phosphate + UDPglucose => H+ + Sucrose 6-phosphate + UDP  (cytosol)
   Genes: WP_051698972.1
2. Sucrose-phosphate phosphatase (SPP), EC 3.1.3.24
   H2O + Sucrose 6-phosphate => Phosphate + Sucrose  (cytosol)

Oxidoreduction of electron transfer metabolites
1. Succinyl-coA reductase (NADPH) (SSCOARy), EC 1.2.1.76
   H+ + NADPH + Succinyl-CoA <=> CoA + NADP+ + Succinic semialdehyde  (cytosol)
   Genes: WP_081853217.1

SUCC transport
1. Succinate transport via ABC system (SUCCabc)
   ATP [cytosol] + H2O [cytosol] + Succinate [extracellular space] => ADP [cytosol] + H+ [cytosol] + Phosphate [cytosol] + Succinate [cytosol]
   Genes: WP_034960202.1

Energy Metabolism
1. Succinate dehydrogenase cytochrome b (SUCD3)
   FADH2 + Ubiquinone => FAD + Ubiquinol  (cytosol)
   Genes: WP_034958282.1

Lipopolysaccharide biosynthesis
1. DTDP-4-dehydrorhamnose reductase (TDPDRRr), EC 1.1.1.133
   DTDP-L-rhamnose + NADP+ <=> DTDP-4-dehydro-6-deoxy-L-mannose + H+ + NADPH  (cytosol)
   Genes: WP_034962189.1

Cofactor and Prosthetic Group Metabolism
1. Hydrogen peroxide reductase (thioredoxin) (THIORDXi), EC 1.11.1.16
   Hydrogen peroxide + Reduced thioredoxin => 2 H2O + Oxidized thioredoxin  (cytosol)
   Genes: (WP_034957511.1 and WP_034961688.1) or (WP_034958379.1 and WP_034961688.1)

Thiamine metabolism
1. Thiaminase (TMN), EC 3.5.99.2
   H2O + Thiamin => 4-Amino-5-hydroxymethyl-2-methylpyrimidine + 4-Methyl-5-(2-hydroxyethyl)-thiazole + H+  (cytosol)
   Genes: WP_081853347.1

Aminosugar metabolism
1. UDP-N-acetyl-D-glucosamine 2-epimerase (Hydrolysis) (UAG2EMA), EC 5.1.3.7
   H2O + UDP-N-acetyl-D-glucosamine => N-Acetyl-D-mannosamine + H+ + UDP  (cytosol)
   Genes: WP_034958628.1